# Quorum sensing - Ilyobacter polytropus
KEGG pathway ipo02024
Organism: Ilyobacter polytropus (Prokaryotes > Bacteria > Fusobacteriota > Ilyobacter)
Derived from the reference map by orthology, which does not show that the pathway is active here.
Class: Cellular Processes > Cellular community - prokaryotes

Quorum sensing (QS) is a regulatory system that allows bacteria to share information about cell density and adjust gene expression accordingly. All QS bacteria produce and release chemical signal molecules called autoinducers (AIs) that increase in concentration as a function of cell density. The most commonly studied AIs belong to one of the following three categories: acylated homoserine lactones, also referred to as AI-1, used by Gram-negative bacteria; peptide signals, used by Gram-positive bacteria; and AI-2, used by both Gram-negative and Gram-positive bacteria. QS can be divided into at least 4 steps: production of AIs by the bacterial cell; release of AIs, either actively or passively, into the surrounding environment; recognition of AIs by specific receptors; and leading to changes in gene regulation once they exceed a threshold concentration. The processes controlled by QS include virulence, competence, conjugation, antibiotic production, motility, sporulation, and biofilm formation.

## Interactions and regulation (reference wiring, genes placed by orthology)
* Key: -> activation, -| inhibition, => induced expression, =| repressed expression, --- binding, -+- dissociation, ..> indirect effect, -/- lost interaction, ... state change.
* Ilyop_2228 [luxS] is linked to R-THMF (relation type not given)

## Genes
* Ilyop_2228: quorum-sensing autoinducer 2 (AI-2), LuxS [K07173; EC 4.4.1.21]
* Ilyop_2412: Anthranilate synthase [K01657; EC 4.1.3.27]
* Ilyop_2413: anthranilate synthase, component II [K01658; EC 4.1.3.27]
* Ilyop_0449: deoxyribose-phosphate aldolase/phospho-2-dehydro-3-deoxyheptonate aldolase [K08321; EC 2.3.1.245]
* Ilyop_2887: P-type conjugative transfer ATPase TrbB [K20527; EC 7.4.2.8]
* Ilyop_2881: Conjugal transfer protein TrbC [K20528]
* Ilyop_2888: Type IV secretory pathway TrbD protein [K20529]
* Ilyop_2889: CagE, TrbE, VirB component of type IV transporter system, conserved region [K20530; EC 7.4.2.8]
* Ilyop_2893: Conjugal transfer/entry exclusion protein [K20266]
* Ilyop_2894: P-type conjugative transfer protein TrbL [K07344]
* Ilyop_2882: Conjugal transfer protein [K20531]
* Ilyop_2883: Conjugal transfer protein TrbG/VirB9/CagX [K20532]
* Ilyop_2884: conjugation TrbI family protein [K20533]
* Ilyop_0724: extracellular solute-binding protein family 1 [K02055]
* Ilyop_2770: putative ABC transporter solute-binding protein [K02055]
* Ilyop_0726: binding-protein-dependent transport systems inner membrane component [K02053]
* Ilyop_2768: binding-protein-dependent transport systems inner membrane component [K02053]
* Ilyop_0727: binding-protein-dependent transport systems inner membrane component [K02054]
* Ilyop_2769: binding-protein-dependent transport systems inner membrane component [K02054]
* Ilyop_0725: ABC transporter related protein [K02052]
* Ilyop_0211: Extracellular ligand-binding receptor [K01999]
* Ilyop_0414: amino acid/amide ABC transporter substrate-binding protein, HAAT family [K01999]
* Ilyop_0415: amino acid/amide ABC transporter membrane protein 1, HAAT family [K01997]
* Ilyop_0416: amino acid/amide ABC transporter membrane protein 2, HAAT family [K01998]
* Ilyop_0417: amino acid/amide ABC transporter ATP-binding protein 1, HAAT family [K01995]
* Ilyop_0418: amino acid/amide ABC transporter ATP-binding protein 2, HAAT family [K01996]
* Ilyop_2170: AMP-dependent synthetase and ligase [K01897; EC 6.2.1.3]
* Ilyop_2171: AMP-dependent synthetase and ligase [K01897; EC 6.2.1.3]
* Ilyop_0781: transcriptional regulator, Crp/Fnr family [K10914]
* Ilyop_2020: riboflavin biosynthesis protein RibD [K11752; EC 3.5.4.26, 1.1.1.193]
* Ilyop_0764: protein of unknown function DUF606 [K09936]
* Ilyop_1235: extracellular solute-binding protein family 5 [K15580]
* Ilyop_2211: extracellular solute-binding protein family 5 [K15580]
* Ilyop_2513: extracellular solute-binding protein family 5 [K15580]
* Ilyop_2212: binding-protein-dependent transport systems inner membrane component [K15581]
* Ilyop_2509: binding-protein-dependent transport systems inner membrane component [K15581]
* Ilyop_1237: binding-protein-dependent transport systems inner membrane component [K15582]
* Ilyop_2213: binding-protein-dependent transport systems inner membrane component [K15582]
* Ilyop_2510: binding-protein-dependent transport systems inner membrane component [K15582]
* Ilyop_1238: ABC transporter related protein [K15583]
* Ilyop_2214: oligopeptide/dipeptide ABC transporter, ATPase subunit [K15583]
* Ilyop_2511: oligopeptide/dipeptide ABC transporter, ATPase subunit [K15583]
* Ilyop_1239: ABC transporter related protein [K10823]
* Ilyop_2215: ABC transporter related protein [K10823]
* Ilyop_2512: oligopeptide/dipeptide ABC transporter, ATPase subunit [K10823]
* Ilyop_1559: extracellular solute-binding protein family 5 [K02035]
* Ilyop_1236: binding-protein-dependent transport systems inner membrane component [K02033]
* Ilyop_1558: binding-protein-dependent transport systems inner membrane component [K02033]
* Ilyop_1557: binding-protein-dependent transport systems inner membrane component [K02034]
* Ilyop_1556: oligopeptide/dipeptide ABC transporter, ATPase subunit [K02031]
* Ilyop_1555: oligopeptide/dipeptide ABC transporter, ATPase subunit [K02032]
* Ilyop_1905: protein translocase subunit yidC [K03217]
* Ilyop_0173: protein translocase subunit secE/sec61 gamma [K03073]
* Ilyop_0419: preprotein translocase, SecG subunit [K03075]
* Ilyop_1790: protein translocase subunit secY/sec61 alpha [K03076]
* Ilyop_1673: preprotein translocase, YajC subunit [K03210]
* Ilyop_0241: protein translocase subunit secA [K03070; EC 7.4.2.8]
* Ilyop_0540: signal recognition particle-docking protein FtsY [K03110]
* Ilyop_1373: signal recognition particle subunit FFH/SRP54 (srp54) [K03106; EC 3.6.5.4]
* Ilyop_0426: response regulator receiver protein [K02490]
